# Protein translocation > peroxisome > importomer translocation system > cargo-receptor system

Organism: Setaria viridis
Source: MapMan bin assignment (PLAZA 5.0)

Protein translocation > peroxisome > importomer translocation system > cargo-receptor system > component Pex5 (1):
LOC117860357

Identifier: 23.4.1.1
Parent bin: Protein translocation > peroxisome > importomer translocation system
Child terms with annotated genes: Protein translocation > peroxisome > importomer translocation system > cargo-receptor system > component Pex5 (1)
